Propanoate degradation in Bythopirellula goksoeyrii

Class: Organic acid metabolism. Proteins placed by automatic annotation (unreviewed entries).

Member: methylisocitrate lyase (EC 4.1.3.30). Genes: prpB (Pr1d_13680, A0A5B9QB10)
  (2S,3R)-3-hydroxybutane-1,2,3-tricarboxylate = pyruvate + succinate [RHEA:16809]
